Ech1
Organism: Rattus norvegicus (translated from human by orthology)
Evidence: text mining, prediction, high-throughput screens or automatic expansion of pathway diagrams; not curated as such by hand
Identifier: Q62651
Protein name: Delta(3,5)-Delta(2,4)-dienoyl-CoA isomerase, mitochondrial

Text-mined or predicted regulation:
Transcription factors without a cited paper, each regulates transcription of Ech1: Ets1, Foxa1, Foxp1, Hnf4a, Tfap2c [PAZAR, DoRothEA confidence D]; Fos [HOCOMOCO, PAZAR, DoRothEA confidence C]; Srebf1 [ReMap, DoRothEA confidence D]; Yy1 [ENCODE-proximal]